One subsystem of KBase model GCF_000015225.1, a genome-scale metabolic model of Thermofilum pendens Hrk 5: 7 reactions and 6 genes.
The model file names no subsystems; reactions are grouped by the subsystem or pathway that their identifiers have in BiGG, VMH, KEGG or MetaCyc, so a group may be only a fragment of its pathway.

- H2O + Maltose → 2 D-Glucose in the cytosol. maltose glucohydrolase (EC 3.2.1.20), encoded by TPEN_RS07735. KEGG R06084.
- Phosphate + TRHL ⇌ D-Glucose + beta-D-Glucose 1-phosphate in the cytosol. alpha,alpha-Trehalose:orthophosphate beta-D-glucosyltransferase (EC 2.4.1.64), encoded by TPEN_RS05940. KEGG R06053.
- Phosphate + Maltose ⇌ D-Glucose + beta-D-Glucose 1-phosphate in the cytosol. Maltose:phosphate 1-beta-D-glucosyltransferase (EC 2.4.1.8), encoded by TPEN_RS05940. KEGG R06040.
- beta-D-Glucose 1-phosphate ⇌ beta-D-Glucose 6-phosphate in the cytosol. beta-D-Glucose 1-phosphate 1,6-phosphomutase (EC 5.4.2.6), encoded by TPEN_RS05945. KEGG R02728.
- Maltose ⇌ TRHL in the cytosol. Maltose alpha-D-glucosylmutase (EC 5.4.99.16), encoded by TPEN_RS04160. KEGG R06218.
- H2O + CELB → 2 beta-D-Glucose in the cytosol. cellobiose glucohydrolase (EC 3.2.1.21), encoded by bgaS [TPEN_RS05710] and TPEN_RS07650 and bgaS [TPEN_RS08550]. KEGG R06092.
- H2O + CELB → 2 D-Glucose in the cytosol. cellobiose glucohydrolase (EC 3.2.1.21, 3.2.1.74), encoded by bgaS [TPEN_RS05710] and TPEN_RS07650 and bgaS [TPEN_RS08550]. KEGG R06104.

Subsystem: Starch and sucrose metabolism